MapMan bin: Cellular respiration > oxidative phosphorylation > ATP synthase complex > membrane MF0 subcomplex > subunit g
Species: Olea europaea
Database: MapMan bin assignment (PLAZA 5.0)
Identifier: 2.4.6.1.5
Parent bin: Cellular respiration > oxidative phosphorylation > ATP synthase complex > membrane MF0 subcomplex

Genes assigned to this bin (6):
Oeu000331.1, Oeu029404.2, Oeu018434.1, Oeu021468.2, Oeu052133.1, Oeu048296.1
